TGF-beta signaling pathway - Pseudochaenichthys georgianus (South Georgia icefish)
KEGG pathway pgeo04350
Organism: Pseudochaenichthys georgianus (South Georgia icefish) (Eukaryotes > Animals > Fishes > other Teleostei)
The steps and any description are KEGG's general ones. This genome's genes are matched to them by orthology.
Class: Environmental Information Processing > Signal transduction

The transforming growth factor-beta (TGF-beta) family members, which include TGF-betas, activins and bone morphogenetic proteins (BMPs), are structurally related secreted cytokines found in species ranging from worms and insects to mammals. A wide spectrum of cellular functions such as proliferation, apoptosis, differentiation and migration are regulated by TGF-beta family members. TGF-beta family member binds to the Type II receptor and recruits Type I, whereby Type II receptor phosphorylates and activates Type I. The Type I receptor, in turn, phosphorylates receptor-activated Smads ( R-Smads: Smad1, Smad2, Smad3, Smad5, and Smad8). Once phosphorylated, R-Smads associate with the co-mediator Smad, Smad4, and the heteromeric complex then translocates into the nucleus. In the nucleus, Smad complexes activate specific genes through cooperative interactions with other DNA-binding and coactivator (or co-repressor) proteins.

Interactions and regulation (reference wiring, genes placed by orthology)
Key: -> activation, -| inhibition, => induced expression, =| repressed expression, --- binding, -+- dissociation, ..> indirect effect, -/- lost interaction, ... state change.
bmp2b group (bmp2b, bmp16, admp, bmp4, bmp6, 117465107 [BMP2]) -> bmpr1bb group (bmpr1bb, acvr1l, 117459744 [BMPR1A], 117452519 [BMPR1B], 117452816 [BMPR1B], 117466693 [ACVR1])
bmpr1bb group -> smad1/smad5/smad9 (phosphorylation)
bmpr1bb group --- 117458543 [BMPR2]/117457566 [ACVR2A]; neo1a
inhbb/117446297 [INHBB] -> bmpr1bb group
the complex of smad10a/smad4a/117452470 [SMAD4] + smad1/smad5/smad9 => 117460288 [HAMP]
the complex of Fe3+ + 117444339 [TF]/117461834 [TF]/117461844 [TF] -> tfr1b/117461886 [TFRC]
Fe3+ --- 117444339 [TF]/117461834 [TF]/117461844 [TF]
rgmd/rgma/rgmb --- bmpr1bb group
smad1/smad5/smad9 -> smad10a/smad4a/117452470 [SMAD4]
grem1a/grem2a/grem1b -| bmp16 group (bmp2b, bmp16, admp, bmp4, bmp5, bmp6, bmp7b, bmp8a, gdf5, gdf6b, gdf6a, amh, 117465107 [BMP2], 117446837 [BMP7])
bmp16 group -> 117458543 [BMPR2]
nbl1 -| bmp16 group
chrd -| bmp16 group
admp group (bmp2b, bmp16, admp, bmp4, 117465107 [BMP2]) -> bmpr1bb group
nog1/nog2 -| bmp16 group
bambia -| bmpr1bb group
the complex of smad10a/smad4a/117452470 [SMAD4] + smad1/smad5/smad9 => id1 group (id1, id3, id4, 117468143 [ID2])
mapk3/mapk1 -| smad1/smad5/smad9; smad2 group (smad2, smad3b, smad3a, 117453143 [SMAD2])
smad2 group -> smad10a/smad4a/117452470 [SMAD4]
lemd3 -| smad1/smad5/smad9; smad2 group
thbs1b/117467640 [THBS1] -| ltbp1
ltbp1 -| tgfb1a group (tgfb1a, tgfb5, tgfb2, tgfb3, 117439465 [TGFB3])
tgfb1a group -> tgfbr2l/117455145 [TGFBR2]/117461426 [TGFBR2]
tgfbr2l/117455145 [TGFBR2]/117461426 [TGFBR2] -> rhoab group (rhoab, 117446482 [RHOA], 117450100 [RHOA], 117450101 [RHOA], 117450179 [RHOA]); ppp2r1bb group (ppp2r1bb, ppp2cab, 117452313 [PPP2C], 117454053 [PPP2C])
ppp2r1bb group -> rps6kb1b/rps6kb1a/117442473 [RPS6KB] (dephosphorylation)
rhoab group -> rock1
dcn -| tgfb1a group
tnfa -> smad6b/117464023 [SMAD6] (indirect effect)
smad6b/117464023 [SMAD6] -| smad2 group; smad1/smad5/smad9
smad6b/117464023 [SMAD6] --- smurf1/117447143 [SMURF]/117451746 [SMURF]
smurf1/117447143 [SMURF]/117451746 [SMURF] -| tgfbr2l/117455145 [TGFBR2]/117461426 [TGFBR2]
zfyve9b/zfyve16/zfyve9a -+- smad2 group
the complex of smad10a/smad4a/117452470 [SMAD4] + smad2 group -> the complex of 117466801 [TFDP1] + e2f4/e2f5/117468291 [E2F4_5] + rbl1/117441003 [RBL1]
the complex of 117466801 [TFDP1] + e2f4/e2f5/117468291 [E2F4_5] + rbl1/117441003 [RBL1] =| myca/117443435 [MYC]
myca/117443435 [MYC] -| cdkn2
the complex of skp1 + 117465640 [CUL1] + rbx1 -| smad2 group
skib/skia --- the complex of ncor1 + skila + 117454901 [HDAC1_2]/117467778 [HDAC1_2] + sin3aa/117464368 [SIN3A]
the complex of skib/skia + ncor1 + skila + 117454901 [HDAC1_2]/117467778 [HDAC1_2] + sin3aa/117464368 [SIN3A] -| smad10a/smad4a/117452470 [SMAD4]
fmoda/fmodb -| tgfb1a group
emp3a/emp3b --- tgfbr2l/117455145 [TGFBR2]/117461426 [TGFBR2]
lrrc32/nrros/117453304 [LRRC32] -> tgfb1a group (binding/association)
tgif1 -| smad2 group
the complex of sp1 + crebbpb group (crebbpb, ep300b, ep300a, crebbpa) => cdkn2
fsta -| inhbab/inhbb/117446297 [INHBB]
inhbab/inhbb/117446297 [INHBB] -> acvr2ba/117457566 [ACVR2A]
inhbab/inhbb/117446297 [INHBB] -| tgfb1a group; spaw/ndr2/117456663 [NODAL]
spaw/ndr2/117456663 [NODAL] -> acvr2ba/117457566 [ACVR2A]
lft1 -| tgfb1a group; spaw/ndr2/117456663 [NODAL]
bambia -| acvr1l group (acvr1l, acvr1ba, 117466693 [ACVR1], 117446429 [ACVR1B])
acvr1l group -> smad2 group (phosphorylation)
acvr1ba/117446429 [ACVR1B]/117466904 [ACVR1C] -> smad2 group (phosphorylation)
the complex of smad10a/smad4a/117452470 [SMAD4] + smad2 group => pitx2

Genes
skp1 (117458285): S-phase kinase-associated protein 1 isoform X1 [K03094]
tnfa (117455047): tumor necrosis factor a (TNF superfamily, member 2) [K03156]
117465640: cullin 1 [K03347]
ppp2r1bb (117457198): serine\/threonine-protein phosphatase 2A 65 kDa regulatory subunit A beta isoform [K03456]
rbx1 (117451336): E3 ubiquitin-protein ligase RBX1 [K03868; EC 2.3.2.32]
mapk3 (117451293): mitogen-activated protein kinase 3 [K04371; EC 2.7.11.24]
mapk1 (117451854): mitogen-activated protein kinase 1 [K04371; EC 2.7.11.24]
117443435: transcriptional regulator Myc-A-like [K04377]
myca (117465696): transcriptional regulator Myc-A [K04377]
117452313: serine/threonine-protein phosphatase 2A catalytic subunit beta isoform [K04382; EC 3.1.3.16]
117454053: serine/threonine-protein phosphatase 2A catalytic subunit alpha isoform-like [K04382; EC 3.1.3.16]
ppp2cab (117458714): serine/threonine-protein phosphatase 2A catalytic subunit alpha isoform [K04382; EC 3.1.3.16]
tgfbr2l (117441190): TGF-beta receptor type-2 [K04388; EC 2.7.11.30]
117455145: TGF-beta receptor type-2-like [K04388; EC 2.7.11.30]
117461426: TGF-beta receptor type-2-like [K04388; EC 2.7.11.30]
crebbpb (117450811): LOW QUALITY PROTEIN: histone lysine acetyltransferase CREBBP-like [K04498; EC 2.3.1.48]
ep300b (117451045): histone acetyltransferase p300 isoform X1 [K04498; EC 2.3.1.48]
ep300a (117464412): histone acetyltransferase p300 isoform X1 [K04498; EC 2.3.1.48]
crebbpa (117466297): CREB-binding protein isoform X1 [K04498; EC 2.3.1.48]
117453143: LOW QUALITY PROTEIN: mothers against decapentaplegic homolog 2-like [K04500]
smad2 (117455816): mothers against decapentaplegic homolog 2 [K04500]
117452470: mothers against decapentaplegic homolog 4 [K04501]
smad10a (117455129): mothers against decapentaplegic homolog 4 [K04501]
smad4a (117456314): mothers against decapentaplegic homolog 4 [K04501]
117446482: rho-related GTP-binding protein RhoA-B [K04513]
rhoab (117449082): rho-related GTP-binding protein RhoA-B [K04513]
117450100: rho-related GTP-binding protein RhoA-D [K04513]
117450101: rho-related GTP-binding protein RhoA-C-like [K04513]
117450179: rho-related GTP-binding protein RhoA-C [K04513]
rock1 (117461973): rho-associated protein kinase 1 isoform X1 [K04514; EC 2.7.11.39]
ncor1 (117459004): LOW QUALITY PROTEIN: nuclear receptor corepressor 1 [K04650]
chrd (117444567): chordin [K04657]
nog1 (117451612): noggin [K04658]
nog2 (117464920): noggin [K04658]
dcn (117439012): decorin [K04660]
fsta (117453039): follistatin [K04661]
bmp4 (117467331): bone morphogenetic protein 4 [K04662]
bmp5 (117459860): bone morphogenetic protein 5 [K04663]
gdf5 (117442275): growth differentiation factor 5 [K04664]
amh (117445180): anti-mullerian hormone [K04665]
spaw (117451855): nodal [K04666]
117456663: nodal [K04666]
ndr2 (117465191): nodal [K04666]
inhbab (117442025): inhibin beta A chain [K04667]
lft1 (117439497): left-right determination factor [K04668]
117457566: LOW QUALITY PROTEIN: activin receptor type-2A-like [K04670; EC 2.7.11.30]
117458543: bone morphogenetic protein receptor type-2-like [K04671; EC 2.7.11.30]
117459744: bone morphogenetic protein receptor type-1A-like isoform X1 [K04673; EC 2.7.11.30]
117466693: activin receptor type-1-like isoform X1 [K04675; EC 2.7.11.30]
acvr1l (117467892): activin receptor type-1 [K04675; EC 2.7.11.30]
smad1 (117448881): mothers against decapentaplegic homolog 1 [K04676]
smad6b (117448029): mothers against decapentaplegic homolog 6 [K04677]
117464023: mothers against decapentaplegic homolog 6 [K04677]
117447143: E3 ubiquitin-protein ligase SMURF2 isoform X1 [K04678; EC 2.3.2.26]
smurf1 (117450948): E3 ubiquitin-protein ligase SMURF1 isoform X1 [K04678; EC 2.3.2.26]
117451746: E3 ubiquitin-protein ligase SMURF2-like [K04678; EC 2.3.2.26]
zfyve9b (117445061): zinc finger FYVE domain-containing protein 9 isoform X1 [K04679]
zfyve16 (117455975): zinc finger FYVE domain-containing protein 16 isoform X1 [K04679]
zfyve9a (117461751): zinc finger FYVE domain-containing protein 9 isoform X1 [K04679]
id1 (117447327): DNA-binding protein inhibitor ID-1 [K04680]
117441003: retinoblastoma-like protein 2 [K04681]
rbl1 (117447314): LOW QUALITY PROTEIN: retinoblastoma-like protein 1 [K04681]
e2f4 (117448275): transcription factor E2F4 [K04682]
e2f5 (117462725): transcription factor E2F5 [K04682]
117468291: transcription factor E2F5-like [K04682]
117466801: transcription factor Dp-1-like [K04683]
sp1 (117446848): transcription factor Sp1 isoform X1 [K04684]
cdkn2 (117449572): cyclin-dependent kinase inhibitor 2B [K04685]
pitx2 (117453491): pituitary homeobox 2 isoform X1 [K04686]
117442473: ribosomal protein S6 kinase beta-2-like isoform X1 [K04688; EC 2.7.11.1]
rps6kb1b (117456879): ribosomal protein S6 kinase beta-1 [K04688; EC 2.7.11.1]
rps6kb1a (117458141): ribosomal protein S6 kinase beta-1 isoform X1 [K04688; EC 2.7.11.1]
117454901: LOW QUALITY PROTEIN: probable histone deacetylase 1-B [K06067; EC 3.5.1.98]
117467778: probable histone deacetylase 1-B [K06067; EC 3.5.1.98]
117461886: transferrin receptor protein 1-like isoform X1 [K06503]
tfr1b (117465616): transferrin receptor 1b [K06503]
neo1a (117464482): neogenin [K06766]
fbn1 (117464960): fibrillin 1 [K06825]
rgmb (117442385): RGM domain family member B [K06847]
fmoda (117446984): fibromodulin [K08121]
fmodb (117449227): fibromodulin [K08121]
bambia (117466052): BMP and activin membrane-bound inhibitor [K10162]
sin3aa (117447903): SIN3 transcription regulator family member Aa isoform X1 [K11644]
117464368: paired amphipathic helix protein Sin3a-like [K11644]
tgfb1a (117457172): transforming growth factor beta-1 [K13375]
tgfb5 (117454118): transforming growth factor beta-2 [K13376]
tgfb2 (117460968): transforming growth factor beta-2 [K13376]
117439465: transforming growth factor beta-3 [K13377]
tgfb3 (117467554): transforming growth factor beta-3 [K13377]
117446429: activin receptor type-1B-like [K13567; EC 2.7.11.30]
acvr1ba (117449504): activin A receptor type 1Ba [K13567; EC 2.7.11.30]
117466904: activin receptor type-1C [K13568; EC 2.7.11.30]
117452519: bone morphogenetic protein receptor type-1B-like [K13578; EC 2.7.11.30]
117452816: bone morphogenetic protein receptor type-1B-like isoform X1 [K13578; EC 2.7.11.30]
bmpr1bb (117456067): bone morphogenetic protein receptor, type IBb [K13578; EC 2.7.11.30]
acvr2ba (117462420): activin receptor type-2B [K13596; EC 2.7.11.30]
117444339: serotransferrin-like [K14736]
117461834: serotransferrin-like [K14736]
117461844: serotransferrin-like isoform X1 [K14736]
bmp6 (117465541): bone morphogenetic protein 6 [K16620]
117446837: bone morphogenetic protein 7 [K16621]
bmp7b (117448971): bone morphogenetic protein 7 [K16621]
bmp8a (117454669): bone morphogenetic protein 8 [K16622]
smad5 (117453820): mothers against decapentaplegic homolog 5 [K16790]
smad9 (117458515): mothers against decapentaplegic homolog 9 [K16791]
thbs1b (117439911): thrombospondin-1 [K16857]
117467640: thrombospondin-1-like isoform X1 [K16857]
117468143: DNA-binding protein inhibitor ID-2-like [K17693]
id3 (117467685): DNA-binding protein inhibitor ID-3 [K17694]
id4 (117461201): DNA-binding protein inhibitor ID-4 [K17695]
skila (117462934): Ski-like protein [K18499]
tgif1 (117442978): homeobox protein TGIF1 isoform X1 [K19383]
lemd3 (117468314): inner nuclear membrane protein Man1 [K19410]
nbl1 (117446164): neuroblastoma suppressor of tumorigenicity 1 [K19558]
ltbp1 (117459942): latent-transforming growth factor beta-binding protein 1 [K19559]
gdf6b (117455604): growth differentiation factor 6 [K20012]
gdf6a (117461364): growth differentiation factor 6 [K20012]
bmp2b (117439958): bone morphogenetic protein 2 [K21283]
bmp16 (117457884): bone morphogenetic protein 2 [K21283]
admp (117461798): bone morphogenetic protein 2 [K21283]
117465107: bone morphogenetic protein 2 [K21283]
117446297: inhibin beta B chain [K22687]
inhbb (117466286): inhibin beta B chain [K22687]
rgmd (117445798): repulsive guidance molecule A [K23096]
rgma (117447954): repulsive guidance molecule A [K23096]
117460288: hepcidin-like [K23106]
grem1a (117439443): gremlin [K23318]
grem2a (117459294): gremlin [K23318]
grem1b (117468054): gremlin [K23318]
117442748: LOW QUALITY PROTEIN: thrombospondin type-1 domain-containing protein 4-like [K23377]
adamtsl7 (117445352): thrombospondin type-1 domain-containing protein 4 [K23377]
smad3b (117448076): mothers against decapentaplegic homolog 3b [K23605]
smad3a (117464805): mothers against decapentaplegic homolog 3a [K23605]
emp3a (117446526): epithelial membrane protein 3 [K26257]
emp3b (117449891): epithelial membrane protein 3 [K26257]
117453304: transforming growth factor beta activator LRRC32 [K26316]
lrrc32 (117458657): transforming growth factor beta activator LRRC32 [K26316]
nrros (117465809): transforming growth factor beta activator LRRC33 [K26317]
skib (117447334): Ski oncogene [K26503]
skia (117449120): Ski oncogene [K26503]
